Organism: Mus musculus (translated from human by orthology)

Regulation collected from pathway and interaction resources:
1. Foxp3 (Forkhead box protein P3) regulates transcription of [this gene product] [HTRIdb; PMID 20554955]
2. Tal1 (T-cell acute lymphocytic leukemia protein 1 homolog) induces transcription of [this gene product] [HTRI, HTRIdb, DoRothEA confidence D; PMID 20028976]

Target: Cwc27
Identifier: Q3TKY6
Protein name: Spliceosome-associated protein CWC27 homolog